A KEGG organism pathway
Organism: Methanocella conradii (Prokaryotes > Archaea > Methanobacteriota > Methanocella)
Genes are placed on KEGG's reference pathway by orthology. The organism may not use every step.

## Reactions
D-Ribose 5-phosphate + D-Glyceraldehyde 3-phosphate + L-Glutamine => Pyridoxal phosphate. D-Ribose 5-phosphate + D-Glyceraldehyde 3-phosphate + L-Glutamine <=> Pyridoxal phosphate + L-Glutamate + 3 H2O + Orthophosphate (R10089, EC 4.3.3.6). Catalysed by pyridoxal 5'-phosphate synthase pdxS subunit: pdxS (Mtc_1361); pyridoxal 5'-phosphate synthase pdxT subunit: pdxT (Mtc_1286).
O-Phospho-4-hydroxy-L-threonine => 4-Hydroxy-L-threonine. O-Phospho-4-hydroxy-L-threonine + H2O <=> 4-Hydroxy-L-threonine + Orthophosphate (R05086, EC 4.2.3.1). Catalysed by threonine synthase: thrC-1 (Mtc_1843), thrC-2 (Mtc_2021).

This pathway is Vitamin B6 metabolism - Methanocella conradii.
KEGG pathway mez00750
Class: Metabolism > Metabolism of cofactors and vitamins

## Modules complete in this genome
Pyridoxal phosphate biosynthesis, R5P + glyceraldehyde-3P + glutamine => pyridoxal-P (M00916)
